D-Glutamine and D-glutamate metabolism in Pyrococcus horikoshii OT3
Subsystem of KBase model GCF_000011105.1, a genome-scale metabolic model of Pyrococcus horikoshii OT3. It holds 3 reactions.
The model file names no subsystems; reactions are grouped by the subsystem or pathway that their identifiers have in BiGG, VMH, KEGG or MetaCyc, so a group may be only a fragment of its pathway.

- L-Glutamate -> D-Glutamate in the cytosol. glutamate racemase (EC 5.1.1.3), no gene assigned.
- ATP + D-Glutamate + UDP-N-acetylmuramoyl-L-alanine -> ADP + Phosphate + H+ + UDP-N-acetylmuramoyl-L-alanyl-D-glutamate in the cytosol. UDP-N-acetylmuramoyl-L-alanine:D-glutamate ligase(ADP-forming) (EC 6.3.2.9), no gene assigned.
- ATP + L-Alanine + UDP-MurNAc -> ADP + Phosphate + H+ + UDP-N-acetylmuramoyl-L-alanine in the cytosol. UDP-N-acetylmuramate:L-alanine ligase (ADP-forming) (EC 6.3.2.8), no gene assigned.